Organism: Aspergillus eucalypticola CBS 122712. Proteins placed by automatic annotation (unreviewed entries).

Sub-pathway: (S)-3-hydroxy-3-methylglutaryl-CoA from 3-isovaleryl-CoA
Step 2 of 3: methylcrotonoyl-CoA carboxylase (EC 6.4.1.4). Genes: BO83DRAFT_382417 (A0A317UTH5), BO83DRAFT_410830 (A0A317V167)
  3-methylbut-2-enoyl-CoA + hydrogencarbonate + ATP = 3-methyl-(2E)-glutaconyl-CoA + ADP + phosphate + H(+) [RHEA:13589]

Not placed at a step:
Member: propionyl-CoA carboxylase (EC 6.4.1.3). Genes: BO83DRAFT_356241 (A0A317VYW3)
  butanoyl-CoA + hydrogencarbonate + ATP = (2S)-ethylmalonyl-CoA + ADP + phosphate + H(+) [RHEA:59520]
  propanoyl-CoA + hydrogencarbonate + ATP = (S)-methylmalonyl-CoA + ADP + phosphate + H(+) [RHEA:23720]

Pathway: L-leucine degradation (amino-acid degradation) in Aspergillus eucalypticola CBS 122712.
